Phosphotransferase system (PTS) - Staphylococcus chromogenes
KEGG pathway schr02060
Organism: Staphylococcus chromogenes (Prokaryotes > Bacteria > Bacilli > Staphylococcus)
The steps and any description are KEGG's general ones. This genome's genes are matched to them by orthology.
Class: Environmental Information Processing > Membrane transport

The phosphoenolpyruvate (PEP)-dependent phosphotransferase system (PTS) is a major mechanism used by bacteria for uptake of carbohydrates, particularly hexoses, hexitols, and disaccharides, where the source of energy is from PEP. The PTS consists of two general components, enzyme I (EI) and histidine phosphocarrier protein (HPr), and of membrane-bound sugar specific permeases (enzymes II). Each enzyme II (EII) complex consists of one or two hydrophobic integral membrane domains (domains C and D) and two hydrophilic domains (domains A and B). EII complexes may exist as distinct proteins or as a single multidomain protein. The PTS catalyzes the uptake of carbohydrates and their conversion into their respective phosphoesters during transport. There are four successive phosphoryl transfers in the PTS. Initial autophosphorylation of EI, using PEP as a substrate, is followed by transfer of the phosphoryl group from EI to HPr. EIIA catalyzes the self-phosphoryl transfer from HPr after which the phosphoryl group is transferred to histidine or cysteine residues of EIIB. The sugar is transported through the membrane-bound EIIC and is phosphorylated by the appropriate sugar-specific EIIB.

## Interactions and regulation (reference wiring, genes placed by orthology)
* Key: -> activation, -| inhibition, => induced expression, =| repressed expression, --- binding, -+- dissociation, ..> indirect effect, -/- lost interaction, ... state change.
* D-Glucose is linked to DWB92_06880 [crr] (relation type not given)
* DWB92_06880 [crr] is linked to D-Glucose 6-phosphate (relation type not given)
* DWB92_08385 [ptsH] -> DWB92_06880 [crr]; DWB92_01675 [nagE]; DWB92_02685 [scrA]/DWB92_11770 [scrA]; the complex of DWB92_11540 [treB] + DWB92_06880 [crr]; the complex of DWB92_03165 [lacE] + DWB92_03160 [lacF]; DWB92_03345 [cmtB]; the complex of DWB92_00530 [manZ] + DWB92_00525 [manY] + DWB92_00535 [manXa]; the complex of DWB92_01100 [ulaA] + DWB92_01090 [ulaC] + DWB92_01095 [ulaB]; the complex of DWB92_02185 [gatB] + DWB92_02180 [gatC] + DWB92_02190 [gatA]; DWB92_07090 [ptsG]; DWB92_01590 [manP] (phosphorylation)
* The complex of DWB92_00530 [manZ] + DWB92_00525 [manY] + DWB92_00535 [manXa] is linked to D-Mannose 6-phosphate (relation type not given)
* DWB92_07090 [ptsG] is linked to D-Glucose 6-phosphate (relation type not given)
* DWB92_01675 [nagE] is linked to N-Acetyl-D-glucosamine 6-phosphate (relation type not given)
* DWB92_06880 [crr] is linked to Maltose 6'-phosphate/D-Glucose 6-phosphate (relation type not given)
* DWB92_02685 [scrA]/DWB92_11770 [scrA] is linked to Sucrose 6-phosphate (relation type not given)
* DWB92_06880 [crr] is linked to Arbutin 6-phosphate/Salicin 6-phosphate/6-Phospho-beta-D-glucosyl-(1,4)-D-glucose (relation type not given)
* DWB92_06880 [crr] is linked to N-Acetylmuramic acid 6-phosphate (relation type not given)
* The complex of DWB92_11540 [treB] + DWB92_06880 [crr] is linked to alpha,alpha'-Trehalose 6-phosphate (relation type not given)
* DWB92_01590 [manP] -> D-Mannose 6-phosphate (phosphorylation)
* DWB92_03345 [cmtB] is linked to D-Mannitol 1-phosphate (relation type not given)
* The complex of DWB92_03165 [lacE] + DWB92_03160 [lacF] is linked to Lactose 6'-phosphate (relation type not given)
* The complex of DWB92_02185 [gatB] + DWB92_02180 [gatC] + DWB92_02190 [gatA] is linked to D-Galactose 6-phosphate (relation type not given)
* The complex of DWB92_01100 [ulaA] + DWB92_01090 [ulaC] + DWB92_01095 [ulaB] is linked to L-Ascorbate 6-phosphate (relation type not given)
* D-Mannose is linked to the complex of DWB92_00530 [manZ] + DWB92_00525 [manY] + DWB92_00535 [manXa] (relation type not given)
* DWB92_08385 [ptsH] -> DWB92_10355 [fruA] (phosphorylation)
* pfkB is linked to beta-D-Fructose 1,6-bisphosphate (relation type not given)
* N-Acetyl-D-glucosamine is linked to DWB92_01675 [nagE] (relation type not given)
* Maltose/D-Glucose is linked to DWB92_06880 [crr] (relation type not given)
* D-Glucose/D-Glucoside is linked to DWB92_07090 [ptsG] (relation type not given)
* Sucrose is linked to DWB92_02685 [scrA]/DWB92_11770 [scrA] (relation type not given)
* Arbutin/Salicin/Cellobiose is linked to DWB92_06880 [crr] (relation type not given)
* alpha,alpha-Trehalose is linked to the complex of DWB92_11540 [treB] + DWB92_06880 [crr] (relation type not given)
* N-Acetylmuramate is linked to DWB92_06880 [crr] (relation type not given)
* Lactose is linked to the complex of DWB92_03165 [lacE] + DWB92_03160 [lacF] (relation type not given)
* Mannitol is linked to DWB92_03345 [cmtB] (relation type not given)
* D-Mannose -> DWB92_01590 [manP] (phosphorylation)
* Ascorbate is linked to the complex of DWB92_01100 [ulaA] + DWB92_01090 [ulaC] + DWB92_01095 [ulaB] (relation type not given)
* D-Galactose is linked to the complex of DWB92_02185 [gatB] + DWB92_02180 [gatC] + DWB92_02190 [gatA] (relation type not given)

## Genes
* DWB92_08385: phosphocarrier protein HPr [K02784]
* DWB92_07090: PTS glucose transporter subunit IICBA [K20118; EC 2.7.1.199]
* DWB92_06880: PTS glucose transporter subunit IIA [K02777; EC 2.7.1.-]
* DWB92_01675: PTS glucose transporter subunit IIBC [K02804; EC 2.7.1.193]
* DWB92_02685: permease [K02810; EC 2.7.1.211]
* DWB92_11770: PTS sugar transporter subunit IIA [K02810; EC 2.7.1.211]
* DWB92_11540: PTS trehalose transporter subunit IIBC [K02819; EC 2.7.1.201]
* DWB92_01590: PTS mannose transporter subunit IIABC [K25814; EC 2.7.1.191]
* DWB92_03345: PTS mannitol transporter subunit IIA [K02798; EC 2.7.1.197]
* DWB92_03160: PTS lactose/cellobiose transporter subunit IIA [K02786; EC 2.7.1.207]
* DWB92_03165: PTS lactose transporter subunit IIBC [K02788; EC 2.7.1.207]
* DWB92_00535: PTS sugar transporter subunit IIA [K02793; EC 2.7.1.191]
* DWB92_00525: PTS sugar transporter subunit IIC [K02795]
* DWB92_00530: PTS system mannose/fructose/sorbose family transporter subunit IID [K02796]
* DWB92_02190: PTS sugar transporter subunit IIA [K20112; EC 2.7.1.204]
* DWB92_02185: PTS fructose transporter subunit IIB [K20113; EC 2.7.1.204]
* DWB92_02180: PTS glucitol transporter subunit IIA [K20114]
* DWB92_01090: PTS sugar transporter subunit IIA [K02821; EC 2.7.1.194]
* DWB92_01095: PTS sugar transporter subunit IIB [K02822; EC 2.7.1.194]
* DWB92_01100: PTS ascorbate transporter subunit IIC [K03475]
* DWB92_10355: PTS fructose transporter subunit IIC [K02770; EC 2.7.1.202]
* pfkB (DWB92_10360): 1-phosphofructokinase [K00882; EC 2.7.1.56]
